Inhibitor of nuclear factor kappa-B kinase

Organism: Bos taurus

Subunits
Inhibitor of nuclear factor kappa-B kinase subunit alpha (CHUK, UniProt A7YWD1), EC 2.7.11.10. Serine kinase that plays an essential role in the NF-kappa-B signaling pathway which is activated by multiple stimuli such as inflammatory cytokines, bacterial or viral products, DNA damages or other cellular stresses. Acts as part of the canonical IKK complex in the conventional pathway of NF-kappa-B activation and phosphorylates inhibitors of NF-kappa-B on serine residues. These modifications allow polyubiquitination of the inhibitors and subsequent degradation by the proteasome. In turn, free NF-kappa-B is translocated into the nucleus and activates the transcription of hundreds of genes involved in immune response, growth control, or protection against apoptosis. Negatively regulates the pathway by phosphorylating the scaffold protein TAXBP1 and thus promoting the assembly of the A20/TNFAIP3 ubiquitin-editing complex (composed of A20/TNFAIP3, TAX1BP1, and the E3 ligases ITCH and RNF11). Therefore, CHUK plays a key role in the negative feedback of NF-kappa-B canonical signaling to limit inflammatory gene activation. As part of the non-canonical pathway of NF-kappa-B activation, the MAP3K14-activated CHUK/IKKA homodimer phosphorylates NFKB2/p100 associated with RelB, inducing its proteolytic processing to NFKB2/p52 and the formation of NF-kappa-B RelB-p52 complexes. In turn, these complexes regulate genes encoding molecules involved in B-cell survival and lymphoid organogenesis. Participates also in the negative feedback of the non-canonical NF-kappa-B signaling pathway by phosphorylating and destabilizing MAP3K14/NIK. Within the nucleus, phosphorylates CREBBP and consequently increases both its transcriptional and histone acetyltransferase activities. Modulates chromatin accessibility at NF-kappa-B-responsive promoters by phosphorylating histones H3 at 'Ser-10' that are subsequently acetylated at 'Lys-14' by CREBBP. Additionally, phosphorylates the CREBBP-interacting protein NCOA3. Also phosphorylates FOXO3 and may regulate this pro-apoptotic transcription factor.
Inhibitor of nuclear factor kappa-B kinase subunit beta (IKBKB, UniProt Q95KV0), EC 2.7.11.10. Serine kinase that plays an essential role in the NF-kappa-B signaling pathway which is activated by multiple stimuli such as inflammatory cytokines, bacterial or viral products, DNA damages or other cellular stresses. Acts as part of the canonical IKK complex in the conventional pathway of NF-kappa-B activation and phosphorylates inhibitors of NF-kappa-B on 2 critical serine residues. These modifications allow polyubiquitination of the inhibitors and subsequent degradation by the proteasome. In turn, free NF-kappa-B is translocated into the nucleus and activates the transcription of hundreds of genes involved in immune response, growth control, or protection against apoptosis. In addition to the NF-kappa-B inhibitors, phosphorylates several other components of the signaling pathway including NEMO/IKBKG, NF-kappa-B subunits RELA and NFKB1, as well as IKK-related kinases TBK1 and IKBKE. IKK-related kinase phosphorylations may prevent the overproduction of inflammatory mediators since they exert a negative regulation on canonical IKKs. Phosphorylates FOXO3, mediating the TNF-dependent inactivation of this pro-apoptotic transcription factor. Also phosphorylates other substrates including NCOA3, BCL10 and IRS1. Within the nucleus, acts as an adapter protein for NFKBIA degradation in UV-induced NF-kappa-B activation.
NF-kappa-B essential modulator (IKBKG, UniProt Q5EA16). Regulatory subunit of the IKK core complex which phosphorylates inhibitors of NF-kappa-B thus leading to the dissociation of the inhibitor/NF-kappa-B complex and ultimately the degradation of the inhibitor. Its binding to scaffolding polyubiquitin seems to play a role in IKK activation by multiple signaling receptor pathways. Also considered to be a mediator for TAX activation of NF-kappa-B. Could be implicated in NF-kappa-B-mediated protection from cytokine toxicity. Essential for viral activation of IRF3. Involved in TLR3- and IFIH1-mediated antiviral innate response; this function requires 'Lys-27'-linked polyubiquitination (By similarity).

Reactions catalysed
Nuclear factor NF-kappa-B p105 subunit + Inhibitor of nuclear factor kappa-B kinase subunit beta => Nuclear factor NF-kappa-B p105 subunit

Regulation
Protein kinase C activates (+) Inhibitor of nuclear factor kappa-B kinase
Mitogen-activated protein kinase kinase kinase 1 without Magnesium activates (+) Inhibitor of nuclear factor kappa-B kinase
Inhibitor of nuclear factor kappa-B kinase activates (+) NFKBIA, NFKB1, RELA complex
Mitogen-activated protein kinase kinase kinase 14 activates (+) Inhibitor of nuclear factor kappa-B kinase
[Mitogen-activated protein kinase kinase kinase 14:Mitogen-activated protein kinase kinase kinase 1] activates (+) [Dual specificity phosphatase 1:Inhibitor of nuclear factor kappa-B kinase subunit alpha:Elongator complex protein 1:Inhibitor of nuclear factor kappa-B kinase subunit beta:Inhibitor of nuclear factor kappa-B kinase]
[Dual specificity phosphatase 1:Inhibitor of nuclear factor kappa-B kinase subunit alpha:Elongator complex protein 1:Inhibitor of nuclear factor kappa-B kinase subunit beta:Inhibitor of nuclear factor kappa-B kinase] activates (+) [Nuclear factor NF-kappa-B p105 subunit:NF-kappa-B inhibitor alpha]